Clusters of the STRING functional association network
Organism: Helicobacter pylori 26695

Cytoplasmic translation, and Cytosolic small ribosomal subunit: rplF, rpsH, rpsQ, rpsS, rplB
Mixed, incl. Queuosine biosynthesis, and Acyl-CoA N-acyltransferase: tgt, HP_0282, HP_0284, HP_0285, HP_0286, HP_0287, HP_0288, HP_0289, HP_0292, amiE, queC, HP_0924, htpX, HP_0931, HP_0932, queD, queE, HP_0935, queA, queF
Queuosine biosynthesis, and GNAT domain: tgt, queC, HP_0924, htpX, HP_0931, HP_0932, queD, queE, HP_0935, queA, queF
Queuosine biosynthesis: tgt, queC, queD, queE, queA, queF
Mixed, incl. GNAT domain, and Peptidase M48: HP_0924, htpX, HP_0931, HP_0932, HP_0935
Mixed, incl. TrkA-C domain, and Peptidase M41-like: HP_0282, HP_0284, HP_0285, HP_0286, HP_0287, HP_0288
Lipopolysaccharide biosynthesis, and Enzyme binding: kdsA, HP_0159, lpxD, metK, kdsB, HP_0279, HP_0280, lpxK, HP_0826, gmhA, hldE, HP_0859, gmhB, HP_0861, pgbB, HP_0864, greA, lpxB, HP_0868, hypA, HP_0872, HP_0957, HP_1039, lpxC, HP_1105, HP_1106, HP_1191, HP_1283, HP_1284, HP_1285, HP_1286, lpxA, fabZ, HP_1416, HP_1429, HP_1570
Liposaccharide metabolic process, and Enzyme binding: kdsA, lpxD, metK, kdsB, HP_0280, lpxK, gmhA, hldE, HP_0859, gmhB, HP_0861, pgbB, HP_0864, greA, lpxB, HP_0868, hypA, HP_0872, HP_0957, lpxC, lpxA, fabZ, HP_1429, HP_1570
Mixed, incl. Carbohydrate metabolism, and Enzyme binding: metK, gmhA, hldE, HP_0859, gmhB, HP_0861, pgbB, HP_0864, greA, HP_0868, hypA, HP_0872
Mixed, incl. ADP-L-glycero-beta-D-manno-heptose metabolic process, and Enzyme binding: gmhA, hldE, gmhB, HP_0861, pgbB, HP_0864, greA
Lipid A biosynthesis, and Glycolipid metabolic process: lpxD, HP_0280, lpxK, lpxB, HP_0957, lpxC, lpxA, fabZ
Large ribosomal subunit: rplM, rplJ, rplA, rplO, rplV
Glycosyl transferase, family 9, and Glycosyl transferase family 8: HP_0159, HP_0279, HP_0826, HP_1039, HP_1191, HP_1283, HP_1284, HP_1285, HP_1286, HP_1416
Glycosyl transferase family 8, and Glycosyl transferase, family 9: HP_0159, HP_0279, HP_1039, HP_1191, HP_1416
Mixed, incl. Copper ion binding, and Methyltransferase: HP_0248, HP_0249, rsmI, HP_0554, HP_0555, HP_1066, prmA, ftsH, HP_1070, copA, copP, HP_1074, HP_1503, HP_1504, gltS
Copper, and Methyltransferase small domain: prmA, HP_1070, copA, copP, HP_1074
Mixed, incl. L-amino acid transport, and O-methyltransferase activity: rsmI, HP_0554, HP_0555, HP_1503, HP_1504, gltS
Mixed, incl. Polyamine metabolic process, and Biotin biosynthesis: HP_0020, bioD, HP_0049, cmoA, HP_0416, HP_0418, cmoB, HP_0420, HP_0421, HP_0422, HP_0598, HP_0726, dus, tilS, HP_0729, HP_0730, HP_0731, HP_0732, HP_0733, rimO, HP_0739, HP_0741, HP_0757, speE, bioA, HP_1399, bioB, HP_1507
Mixed, incl. Polyamine metabolic process, and Biotin biosynthesis: HP_0020, bioD, HP_0049, cmoA, HP_0416, HP_0418, cmoB, HP_0420, HP_0421, HP_0422, HP_0598, HP_0739, HP_0741, HP_0757, speE, bioA, HP_1399, bioB, HP_1507
Mixed, incl. Biotin biosynthesis, and tRNA wobble uridine modification: bioD, cmoA, HP_0416, HP_0418, cmoB, HP_0420, HP_0421, HP_0598, HP_0739, HP_0741, bioA, bioB
Biotin biosynthesis, and HIT domain: bioD, HP_0598, HP_0739, HP_0741, bioA, bioB
Mixed, incl. tRNA wobble uridine modification, and Thioesterase domain: cmoA, HP_0416, HP_0418, cmoB, HP_0420, HP_0421
Polyamine metabolic process, and Arginine catabolic process: HP_0020, HP_0049, HP_0422, HP_0757, speE, HP_1399, HP_1507
Mixed, incl. mRNA 5-UTR binding, and Positive regulation of translation: rplQ, rpsD, rpsK, rpsM, rpmJ
Mixed, incl. PP-loop family, and Flavin adenine dinucleotide binding: HP_0726, dus, tilS, HP_0729, HP_0730
Mixed, incl. Protein repair, and tRNA pseudouridine synthesis: HP_0175, truA, pcm, HP_0365, HP_0912, HP_0913
Flagellar assembly, and Signal transduction: cheV1, HP_0082, HP_0099, HP_0103, flaB, HP_0173, HP_0245, flgI, HP_0257, HP_0295, flgH, HP_0351, fliG, HP_0353, cheW, cheAY, cheV3, HP_0584, flaA, cheV2, HP_0685, HP_0751, fliD, HP_0753, flhB, HP_0809, motA, motB, flgE, HP_0906, HP_0907, HP_0908, HP_1030, HP_1031, HP_1032, ylxH, flhF, HP_1037, flhA, cheY1, HP_1092, HP_1119, fliW1, fliW2, fliQ, fliI, csrA, HP_1477, fliE, HP_1558, HP_1559, HP_1585
Flagellar assembly, and CheW-like domain: cheV1, HP_0082, HP_0099, HP_0103, flaB, HP_0173, HP_0245, flgI, HP_0257, HP_0295, flgH, HP_0351, fliG, HP_0353, cheW, cheAY, cheV3, HP_0584, flaA, cheV2, HP_0685, fliD, HP_0753, flhB, HP_0809, motA, motB, flgE, HP_0906, HP_0907, HP_0908, HP_1030, HP_1031, HP_1032, flhA, cheY1, HP_1092, HP_1119, fliQ, fliI, HP_1477, fliE, HP_1558, HP_1559, HP_1585
Flagellar assembly: flaB, HP_0173, HP_0245, flgI, HP_0257, HP_0295, flgH, HP_0351, fliG, HP_0353, HP_0584, flaA, HP_0685, fliD, HP_0753, flhB, HP_0809, motA, motB, flgE, HP_0906, HP_0907, HP_0908, HP_1030, HP_1031, HP_1032, flhA, HP_1092, HP_1119, fliQ, fliI, HP_1477, fliE, HP_1558, HP_1559, HP_1585
Flagellar assembly: flaB, HP_0173, flgI, HP_0295, flgH, HP_0351, fliG, HP_0353, HP_0584, flaA, HP_0685, fliD, HP_0753, flhB, motA, motB, flgE, HP_0907, HP_0908, HP_1030, HP_1031, HP_1032, flhA, HP_1092, HP_1119, fliQ, fliI, fliE, HP_1558, HP_1559, HP_1585
Bacterial-type flagellum basal body, and Bacterial flagellum protein export: HP_0173, flgI, flgH, HP_0351, fliG, HP_0353, HP_0584, HP_0685, flhB, HP_0907, HP_1030, HP_1031, flhA, HP_1092, fliQ, fliI, fliE, HP_1558, HP_1559, HP_1585
Bacterial-type flagellum basal body, and Bacterial flagellum protein export: HP_0173, flgI, flgH, HP_0351, HP_0685, flhB, HP_0907, flhA, HP_1092, fliQ, fliE, HP_1558, HP_1559, HP_1585
Bacterial-type flagellum basal body, rod, and Cytoskeletal motor activity: flgI, flgH, HP_0351, HP_0907, fliE, HP_1558, HP_1559, HP_1585
Protein secretion: HP_0173, HP_0685, flhB, flhA, fliQ
SpoA-like superfamily, and ATPase-coupled ion transmembrane transporter activity: fliG, HP_0353, HP_0584, HP_1030, HP_1031, fliI
Flagellin, and Bacterial-type flagellum hook: flaB, HP_0295, flaA, fliD, HP_0753, HP_1119
Mixed, incl. SAF domain, and Chemotaxis: HP_0245, HP_0257, HP_0809, HP_0906, HP_1477
Chemotaxis response regulator CheV, and Transducer: cheV1, HP_0082, HP_0103, cheV3, cheV2
Two-component regulatory system, and Positive regulation of RNA metabolic process: arsS, HP_0165, arsR, flgS, flgR, rpoN, HP_1021, HP_1043, crdS, crdR
Two-component regulatory system, and HAMP domain: arsS, HP_0165, arsR, crdS, crdR
